Fatty acid beta-oxidation in Pseudomonas endophytica

Class: Lipid metabolism. Proteins placed by automatic annotation (unreviewed entries).

Member: enoyl-CoA hydratase (EC 4.2.1.17); 3-hydroxyacyl-CoA dehydrogenase (EC 1.1.1.35); 3-hydroxybutyryl-CoA epimerase (EC 5.1.2.3); Delta(3)-Delta(2)-enoyl-CoA isomerase (EC 5.3.3.8). Genes: fadB (AQS70_16095, A0A0Q0SYI5)
  a (3S)-3-hydroxyacyl-CoA = a (2E)-enoyl-CoA + H2O [RHEA:16105]
  a (3S)-3-hydroxyacyl-CoA + NAD(+) = a 3-oxoacyl-CoA + NADH + H(+) [RHEA:22432]
  a 4-saturated-(3S)-3-hydroxyacyl-CoA = a (3E)-enoyl-CoA + H2O [RHEA:20724]
  (3S)-3-hydroxybutanoyl-CoA = (3R)-3-hydroxybutanoyl-CoA [RHEA:21760]
  a (3E)-enoyl-CoA = a 4-saturated (2E)-enoyl-CoA [RHEA:45228]
  a (3Z)-enoyl-CoA = a 4-saturated (2E)-enoyl-CoA [RHEA:45900]
Member: long-chain-acyl-CoA dehydrogenase (EC 1.3.8.8); medium-chain acyl-CoA dehydrogenase (EC 1.3.8.7). Genes: fadE (AQS70_13045, A0A0Q0X747)
  a long-chain 2,3-saturated fatty acyl-CoA + oxidized [electron-transfer flavoprotein] + H(+) = a long-chain (2E)-enoyl-CoA + reduced [electron-transfer flavoprotein] [RHEA:17721]
  a medium-chain 2,3-saturated fatty acyl-CoA + oxidized [electron-transfer flavoprotein] + H(+) = a medium-chain (2E)-enoyl-CoA + reduced [electron-transfer flavoprotein] [RHEA:14477]
Member: acetyl-CoA C-acyltransferase (EC 2.3.1.16). Genes: fadA (AQS70_16100, A0A0N8VS06)
  an acyl-CoA + acetyl-CoA = a 3-oxoacyl-CoA + CoA [RHEA:21564]
Other members. Genes: AQS70_01320 (A0A0N8VSS3)
